Organism: Eucalyptus grandis
Source: MapMan bin assignment (PLAZA 5.0)

Genes assigned to this bin (1):
- LOC104440796 (cytochrome P450 710A1)

MapMan bin: Lipid metabolism > phytosterol biosynthesis > plant sterol pathway > sterol C-22 desaturase
Identifier: 5.5.1.9
Parent bin: Lipid metabolism > phytosterol biosynthesis > plant sterol pathway
